Organism: Yoonia maritima. Proteins placed by automatic annotation (unreviewed entries).

Member: glycerol-3-phosphate dehydrogenase [NAD(P)(+)] (EC 1.1.1.94); glycerol-3-phosphate dehydrogenase (NAD(+)) (EC 1.1.1.8). Genes: gpsA (CLV80_1116, A0A2T0VVV3)
  sn-glycerol 3-phosphate + NAD(+) = dihydroxyacetone phosphate + NADH + H(+) [RHEA:11092]
  sn-glycerol 3-phosphate + NADP(+) = dihydroxyacetone phosphate + NADPH + H(+) [RHEA:11096]

Pathway: glycerophospholipid metabolism (membrane lipid metabolism) in Yoonia maritima.
